Pathway: Tyrosine metabolism - Tepidanaerobacter acetatoxydans Re1
KEGG pathway tep00350
Organism: Tepidanaerobacter acetatoxydans Re1 (Prokaryotes > Bacteria > Clostridia > Tepidanaerobacter)
The steps and any description are KEGG's general ones. This genome's genes are matched to them by orthology.
Only part of this genome's gene assignments is listed here.
Class: Metabolism > Amino acid metabolism

[Reactions]
  L-Tyrosine <=> 3-(4-Hydroxyphenyl)pyruvate. L-Tyrosine + 2-Oxoglutarate <=> 3-(4-Hydroxyphenyl)pyruvate + L-Glutamate (R00734, EC 2.6.1.1, 2.6.1.9). Catalysed by aspartate aminotransferase: TepRe1_1330; histidinol-phosphate aminotransferase: TepRe1_0662, TepRe1_2041.
  L-Tyrosine <=> Phenol. L-Tyrosine + H2O <=> Phenol + Pyruvate + Ammonia (R00728, EC 4.1.99.2). Catalysed by tyrosine phenol-lyase: TepRe1_1876.
